A KEGG organism pathway
Organism: Pontibacillus sp. HMF3514 (Prokaryotes > Bacteria > Bacilli > Pontibacillus)
The steps and any description are KEGG's general ones. This genome's genes are matched to them by orthology.

## Genes
- recJ (GS400_14215): single-stranded-DNA-specific exonuclease RecJ [K07462; EC 3.1.-.-]
- ssb (GS400_19890): single-stranded DNA-binding protein [K03111]
- recF (GS400_00020): DNA replication/repair protein RecF [K03629]
- recO (GS400_13640): DNA repair protein RecO [K03584]
- recR (GS400_00215): recombination protein RecR [K06187]
- recA (GS400_09550): recombinase RecA [K03553]
- polA (GS400_14855): DNA polymerase I [K02335; EC 2.7.7.7]
- ruvA (GS400_14300): Holliday junction branch migration protein RuvA [K03550]
- ruvB (GS400_14295): Holliday junction branch migration DNA helicase RuvB [K03551; EC 5.6.2.4]
- recG (GS400_08985): ATP-dependent DNA helicase RecG [K03655; EC 5.6.2.4]
- GS400_14125: ATP-dependent RecD-like DNA helicase [K03581; EC 3.1.11.5]
- dnaE (GS400_14945): DNA polymerase III subunit alpha [K02337; EC 2.7.7.7]
- GS400_09365: PolC-type DNA polymerase III [K03763; EC 2.7.7.7]
- dnaN (GS400_00010): DNA polymerase III subunit beta [K02338; EC 2.7.7.7]
- dnaX (GS400_00205): DNA polymerase III subunit gamma/tau [K02343; EC 2.7.7.7]
- holA (GS400_13925): DNA polymerase III subunit delta [K02340; EC 2.7.7.7]
- holB (GS400_00270): DNA polymerase III subunit delta' [K02341; EC 2.7.7.7]
- GS400_03860: hypothetical protein [K02342; EC 2.7.7.7]
- GS400_13075: 3'-5' exonuclease [K02342; EC 2.7.7.7]
- priA (GS400_08910): primosomal protein N' [K04066; EC 5.6.2.4]

This pathway is Homologous recombination - Pontibacillus sp. HMF3514.
KEGG pathway pof03440
Class: Genetic Information Processing > Replication and repair
